Pathway: Cytoskeleton in muscle cells - Poeciliopsis prolifica (blackstripe livebearer)
KEGG pathway pprl04820
Organism: Poeciliopsis prolifica (blackstripe livebearer) (Eukaryotes > Animals > Fishes > other Teleostei)
Genes are placed on KEGG's reference pathway by orthology. The organism may not use every step.
Class: Cellular Processes > Cell motility

[Genes]
  col1a1a (129354930): collagen, type I, alpha 1a [K06236]
  col1a2 (129378566): collagen alpha-2(I) chain [K06236]
  col1a1b (129367965): collagen, type I, alpha 1b [K06236]
  129378054: collagen alpha-1(XI) chain-like [K19721]
  129378741: collagen alpha-2(V) chain-like isoform X1 [K19721]
  si:ch211-196i2.1 (129366571): collagen alpha-1(I) chain isoform X1 [K19721]
  col27a1a (129374134): collagen alpha-1(XXVII) chain A [K19721]
  col5a1 (129374339): collagen alpha-1(V) chain isoform X1 [K19721]
  col5a2a (129374444): collagen, type V, alpha 2a [K19721]
  col5a3a (129363333): collagen, type V, alpha 3a isoform X1 [K19721]
  col24a1 (129375063): collagen alpha-1(XXIV) chain [K19721]
  col11a2 (129375856): collagen alpha-2(XI) chain isoform X1 [K19721]
  col11a1a (129364736): collagen, type XI, alpha 1a isoform X1 [K19721]
  129376816: collagen alpha-1(XI) chain-like [K19721]
  col27a1b (129365702): collagen alpha-1(XXVII) chain B [K19721]
  col9a2 (129378532): collagen alpha-2(IX) chain [K08131]
  col9a3 (129370207): collagen alpha-3(IX) chain [K08131]
  129376260: collagen alpha-1(IX) chain-like isoform X1 [K08131]
  col9a1b (129359576): collagen, type IX, alpha 1b [K08131]
  dcn (129375530): decorin [K04660]
  129380010: LOW QUALITY PROTEIN: collagen alpha-6(VI) chain-like [K06238]
  129361078: collagen alpha-2(VI) chain-like isoform X1 [K06238]
  col6a2 (129361764): collagen alpha-2(VI) chain isoform X1 [K06238]
  col6a1 (129362290): collagen alpha-1(VI) chain [K06238]
  129374375: LOW QUALITY PROTEIN: collagen alpha-3(VI) chain-like [K06238]
  129374376: collagen alpha-3(VI) chain-like [K06238]
  129357071: LOW QUALITY PROTEIN: collagen alpha-3(VI) chain-like [K06238]
  129353517: LOW QUALITY PROTEIN: collagen alpha-6(VI) chain-like [K06238]
  thbs1b (129375324): thrombospondin-1 [K16857]
  129365360: thrombospondin-1-like [K16857]
  129380029: LOW QUALITY PROTEIN: thrombospondin-3a-like [K04659]
  thbs4a (129371996): thrombospondin-4a isoform X1 [K04659]
  129368209: thrombospondin-2-like isoform X1 [K04659]
  thbs4b (129374137): thrombospondin-4-B isoform X1 [K04659]
  comp (129375813): cartilage oligomeric matrix protein [K04659]
  thbs2a (129359590): thrombospondin-2 isoform X1 [K04659]
  fbn1 (129369448): fibrillin-1 isoform X1 [K06825]
  fbn3 (129373331): fibrillin-2b [K23342]
  col4a2 (129360940): collagen alpha-2(IV) chain isoform X1 [K06237]
  col4a1 (129360941): collagen alpha-1(IV) chain [K06237]
  129361702: collagen alpha-4(IV) chain-like [K06237]
  129361771: collagen alpha-5(IV) chain-like [K06237]
  col4a6 (129352336): collagen alpha-6(IV) chain isoform X1 [K06237]
  col4a5 (129352337): collagen alpha-5(IV) chain [K06237]
  col4a3 (129358831): collagen alpha-1(I) chain [K06237]
  col4a4 (129358832): collagen alpha-4(IV) chain [K06237]
  fbln2 (129358186): fibulin-2 [K17307]
  fbln1 (129364551): fibulin-1 isoform X1 [K17307]
  129370440: fibulin-2-like isoform X1 [K17307]
  129376156: fibulin-1-like [K17307]
  hspg2 (129377211): basement membrane-specific heparan sulfate proteoglycan core protein isoform X1 [K06255]
  nid2a (129379024): LOW QUALITY PROTEIN: nidogen-2 [K06826]
  nid1a (129359972): nidogen-1 [K06826]
  fn1a (129374395): fibronectin 1a [K05717]
  129367579: syndecan-2-like [K16336]
  sdc2 (129375746): syndecan-2 [K16336]
  sdc3 (129375025): syndecan-3 [K16337]
  sdc4 (129372837): LOW QUALITY PROTEIN: syndecan-4 [K16338]
  129375465: syndecan-3-like isoform X1 [K16338]
  agrn (129354787): agrin isoform X1 [K06254]
  bgnb (129372419): biglycan b [K08118]
  dsg2l (129362105): desmoglein-2-like protein [K07597]
  129354654: desmoglein-2.1-like [K07597]
  jupa (129366861): junction plakoglobin a [K10056]
  129361585: desmoplakin-A-like isoform X1 [K10381]
  129361888: LOW QUALITY PROTEIN: vimentin-like [K07606]
  129358474: desmin-like [K07606]
  desma (129361362): desmin a [K07610]
  129356627: desmin-like [K07610]
  lama1 (129356768): LOW QUALITY PROTEIN: laminin subunit alpha-1 [K05637]
  lama2 (129375224): laminin subunit alpha-2 [K05637]
  itga1 (129374288): integrin alpha-1 [K06480]
  itga2.2 (129365944): integrin alpha-2 [K06481]
  itga2b (129373717): integrin alpha-IIb [K06476]
  129374027: integrin alpha-3-like isoform X1 [K06482]
  itga3b (129352307): integrin alpha-3b [K06482]
  itga4 (129361463): LOW QUALITY PROTEIN: integrin alpha-4 [K06483]
  129358144: integrin alpha-5-like [K06484]
  itga5 (129376978): integrin alpha-5 [K06484]
  itga6a (129361429): integrin alpha-6 isoform X1 [K06485]
  129361680: integrin alpha-6-like isoform X1 [K06485]
  129361682: integrin alpha-6-like [K06485]
  itga7 (129358146): integrin alpha-7 isoform X1 [K06583]
  itga8 (129371543): integrin alpha-8 [K06584]
  itga9 (129359732): integrin alpha-9 [K06585]
  itga10 (129371209): integrin alpha-10 [K06586]
  129367265: integrin alpha-11-like [K06587]
  itga11a (129369588): integrin alpha-11a [K06587]
  129379190: LOW QUALITY PROTEIN: integrin alpha-V-like [K06487]
  129361461: LOW QUALITY PROTEIN: integrin alpha-V-like [K06487]
  itgb1a (129364753): integrin beta-1a isoform X1 [K05719]
  itgb3b (129367959): integrin beta-3b [K06493]
  itgb3a (129373840): integrin beta-3a [K06493]
  itgb4 (129377476): integrin beta-4 isoform X1 [K06525]
  itgb5 (129379225): integrin beta-5 [K06588]
  itgb6 (129369547): integrin beta-6 [K06589]
  itgb8 (129378584): integrin beta-8 [K06591]
  tln1 (129379751): talin-1 [K06271]
  tln2a (129364066): talin-2a [K06271]
  tln2b (129359083): talin-2 isoform X1 [K06271]
  129368132: vinculin [K05700]
  129360050: LOW QUALITY PROTEIN: vinculin-like [K05700]
  actn3b (129379404): alpha-actinin-3b [K21073]
  actn2b (129359806): alpha-actinin-2b isoform X1 [K21073]
  actb2 (129363186): actin, cytoplasmic 2 isoform X1 [K05692]
  actb1 (129376935): actin, cytoplasmic 1 isoform X1 [K05692]
  129356693: LOW QUALITY PROTEIN: dystroglycan 1-like [K06265]
  129356698: LOW QUALITY PROTEIN: dystroglycan 1-like [K06265]
  129370401: dystroglycan 1-like [K06265]
  sgca (129367966): alpha-sarcoglycan [K12565]
  sgce (129378568): epsilon-sarcoglycan isoform X1 [K27061]
  sgcb (129370366): beta-sarcoglycan [K12566]
  sgcd (129370549): delta-sarcoglycan isoform X1 [K12563]
  sgcg (129359381): gamma-sarcoglycan [K12564]
  129366980: zeta-sarcoglycan [K27062]
  129373344: zeta-sarcoglycan-like [K27062]
  sspn (129365101): sarcospan [K22194]
  dmd (129378786): dystrophin isoform X1 [K10366]
  snta1 (129358428): alpha-1-syntrophin [K24063]
  sntb2 (129362231): beta-2-syntrophin [K24064]
  sntb1 (129367555): beta-1-syntrophin [K24064]
  dtna (129361919): dystrobrevin alpha isoform X1 [K26998]
  129351953: LOW QUALITY PROTEIN: filamin-C-like [K27393]
  129358499: filamin-C-like isoform X1 [K27393]
  atp1a2a (129355680): sodium/potassium-transporting ATPase subunit alpha-2 isoform X1 [K01539; EC 7.2.2.13]
  129378712: sodium/potassium-transporting ATPase subunit alpha-1 [K01539; EC 7.2.2.13]
  129378714: LOW QUALITY PROTEIN: sodium/potassium-transporting ATPase subunit alpha-1-like [K01539; EC 7.2.2.13]
  atp1a3a (129375785): sodium/potassium-transporting ATPase subunit alpha-3a [K01539; EC 7.2.2.13]
  atp1a3b (129371528): sodium/potassium-transporting ATPase subunit alpha-3b isoform X1 [K01539; EC 7.2.2.13]
  129355254: sodium/potassium-transporting ATPase subunit beta-2-like [K01540]
  129360747: protein ATP1B4-like [K01540]
  129360816: protein ATP1B4-like [K01540]
  atp1b1b (129378775): sodium/potassium-transporting ATPase subunit beta-1b [K01540]
  atp1b3a (129362073): sodium/potassium-transporting ATPase subunit beta-3a [K01540]
  atp1b2b (129368728): sodium/potassium-transporting ATPase subunit beta-2b isoform X1 [K01540]
  atp1b1a (129351386): sodium/potassium-transporting ATPase subunit beta-1a [K01540]
  129359325: sodium/potassium-transporting ATPase subunit beta-3-like [K01540]
  129360330: sodium/potassium-transporting ATPase subunit beta-233-like [K01540]
  129360355: sodium/potassium-transporting ATPase subunit beta-233-like [K01540]
  129359710: ankyrin-3-like isoform X1 [K09259]
  129368050: ankyrin-3-like isoform X1 [K09259]
  129358717: spectrin beta chain, non-erythrocytic 4-like isoform X1 [K06115]
  sptbn4a (129370497): spectrin beta chain, non-erythrocytic 4 [K06115]
  129354223: LOW QUALITY PROTEIN: spectrin beta chain, non-erythrocytic 1-like [K06115]
  sptbn2 (129368429): spectrin family protein isoform X1 [K23932]
  csrp1a (129372359): cysteine and glycine-rich protein 1a [K09377]
  csrp1b (129372608): cysteine and glycine-rich protein 1b [K09377]
  csrp3 (129364270): cysteine and glycine-rich protein 3 [K09377]
  csrp2 (129376053): cysteine and glycine-rich protein 2 [K09377]
  129363231: LOW QUALITY PROTEIN: myosin heavy chain, fast skeletal muscle-like [K24220]
  129363232: myosin heavy chain, fast skeletal muscle-like [K24220]
  129362122: myosin-7 isoform X1 [K17751]
  129362124: myosin-7-like [K17751]
  129364622: myosin-6-like [K17751]
  myh6 (129353646): LOW QUALITY PROTEIN: myosin-6 [K17751]
  myh11a (129367320): myosin-11a isoform X1 [K10352]
  129373749: myosin-11-like isoform X1 [K10352]
  129363375: myosin-10 isoform X1 [K10352]
  129363431: myosin-9-like isoform X1 [K10352]
  myl1 (129361498): myosin light chain 1, skeletal muscle isoform [K05738]
  myl13 (129361953): myosin, light chain 13 [K12749]
  129366322: myosin light chain 4-like [K12750]
  myl2b (129372956): myosin, light chain 2b, regulatory, cardiac, slow [K10351]
  myl2a (129358361): myosin regulatory light chain 2a [K10351]
  myl7 (129365951): myosin regulatory light chain 2, atrial isoform [K12754]
  myl9b (129358240): myosin regulatory light polypeptide 9b [K12755]
  mylpfb (129377826): myosin regulatory light chain 2, skeletal muscle [K12758]
  mylpfa (129373742): myosin regulatory light chain 2, skeletal muscle [K12758]
  mybpc1 (129375533): myosin-binding protein C, slow-type [K12557]
  mybpc2a (129373897): myosin binding protein Ca isoform X1 [K12558]
  mybpc2b (129377654): myosin binding protein Cb isoform X1 [K12558]
  mybpc3 (129369676): myosin-binding protein C, cardiac-type [K12568]
  mybpha (129372339): myosin binding protein Ha [K24494]
  mybphb (129372631): myosin binding protein Hb isoform X1 [K24494]
  actc1a (129375398): actin, alpha cardiac muscle 1a [K12314]
  acta1b (129364451): actin alpha 1, skeletal muscle b [K12314]
  129365262: uncharacterized protein LOC129365262 [K12314]
  129365618: actin, alpha cardiac muscle [K12314]
  tnnc1a (129370269): troponin C type 1a (slow) isoform X1 [K05865]
  129377047: troponin C, slow skeletal and cardiac muscles-like [K05865]
  129360440: troponin I, slow skeletal muscle-like [K10371]
  129360448: troponin I, cardiac muscle-like [K10371]
  129360456: troponin I, slow skeletal muscle-like [K10371]
  129360467: troponin I, slow skeletal muscle-like [K10371]
  tnni1a (129372362): troponin I, slow skeletal muscle [K10371]
  129372742: troponin I, slow skeletal muscle-like [K10371]
  tnni1d (129375508): troponin I, skeletal, slow d isoform X1 [K10371]
  129363194: troponin T, slow skeletal muscle-like isoform X1 [K10372]
  129377706: troponin T, slow skeletal muscle-like isoform X1 [K10372]
  tnnc2.1 (129371630): troponin C, skeletal muscle [K12042]
  tnnc2.2 (129371632): troponin C, skeletal muscle [K12042]
  129364200: troponin I, fast skeletal muscle-like isoform X1 [K12043]
  129353384: troponin I, fast skeletal muscle-like [K12043]
  129353385: troponin I, fast skeletal muscle-like [K12043]
  129353387: troponin I, fast skeletal muscle-like [K12043]
  129354085: troponin I, fast skeletal muscle-like [K12043]
  129353370: troponin T, fast skeletal muscle isoforms-like isoform X1 [K12046]
  tnnt2a (129372365): troponin T type 2a (cardiac) [K12045]
  tnnt2b (129372741): troponin T, cardiac muscle isoforms [K12045]
  tnnt2c (129351525): troponin T2c, cardiac [K12045]
  tnnt2e (129375538): LOW QUALITY PROTEIN: troponin T2e, cardiac [K12045]
  129376242: troponin T, cardiac muscle isoforms-like [K12045]
  tnnt2d (129359530): troponin T2d, cardiac [K12045]
  tpm1 (129351922): tropomyosin alpha-1 chain isoform X1 [K10373]
  129364155: tropomyosin alpha-1 chain-like isoform X1 [K10373]
  tpm2 (129379865): tropomyosin beta chain isoform X1 [K10374]
  129355853: tropomyosin alpha-4 chain-like isoform X1 [K09290]
  tpm3 (129352798): tropomyosin alpha-3 chain [K09290]
  129378092: tropomyosin alpha-1 chain-like isoform X1 [K10375]
  tpm4a (129378570): tropomyosin 4a isoform X1 [K10375]
  ttn.2 (129374532): titin isoform X1 [K12567; EC 2.7.11.1]
  129374559: titin-like isoform X1 [K12567; EC 2.7.11.1]
  myot (129362551): palladin isoform X1 [K19875]
  zmp:0000000930 (129367691): uncharacterized protein zmp:0000000930 [K19879]
  tcap (129373848): telethonin [K19879]
  129373169: synaptopodin-2 [K24066]
  129361096: LOW QUALITY PROTEIN: nebulin-like [K18267]
  129355229: LOW QUALITY PROTEIN: nebulin-like [K25865]
  myoz2b (129367368): myozenin-2b [K26050]
  129373170: myozenin-2-like [K26050]
  myoz1b (129368337): myozenin-1b isoform X1 [K26050]
  129362720: myozenin-2-like isoform X1 [K26050]
  myoz1a (129360039): myozenin-1a [K26050]
  pdlim2 (129371948): PDZ and LIM domain protein 2 [K23353]
  pdlim4 (129373542): PDZ and LIM domain protein 4 [K23353]
  pdlim1 (129352665): PDZ and LIM domain protein 1 [K23353]
  129376786: PDZ and LIM domain protein 3-like [K23353]
  capza1b (129370337): F-actin-capping protein subunit alpha-1b [K10364]
  129353389: F-actin-capping protein subunit alpha-2 [K10364]
  capzb (129355929): F-actin-capping protein subunit beta isoform X1 [K10365]
  xirp2b (129360967): xin actin-binding repeat-containing protein 2 [K27381]
  xirp1 (129361943): xin actin-binding repeat-containing protein 1 isoform X1 [K27381]
  xirp2a (129378627): xin actin-binding repeat-containing protein 2 isoform X1 [K27381]
  nrap (129368290): nebulin-related-anchoring protein isoform X1 [K24421]
  mypn (129352614): myopalladin isoform X1 [K22028]
  pdlim5b (129366442): PDZ and LIM domain protein 5b isoform X1 [K19867]
  pdlim5a (129372027): PDZ and LIM domain protein 5a isoform X1 [K19867]
  129355947: LOW QUALITY PROTEIN: LIM domain-binding protein 3-like [K19867]
  ldb3b (129368265): LIM domain-binding protein 3b isoform X1 [K19867]
  pdlim7 (129362858): PDZ and LIM domain protein 7 isoform X1 [K19867]
  tmod1 (129367042): tropomodulin-1 isoform X1 [K10370]
  tmod2 (129369600): tropomodulin-2 [K10370]
  tmod4 (129370834): tropomodulin-4 isoform X1 [K10370]
  129376759: LOW QUALITY PROTEIN: zyxin-like [K06273]
  zyx (129371223): zyxin [K06273]
  129373641: four and a half LIM domains protein 1-like [K14365]
  129360322: four and a half LIM domains protein 1-like isoform X1 [K14365]
  129360367: LOW QUALITY PROTEIN: four and a half LIM domains protein 1-like [K14365]
  fhl2a (129361445): four and a half LIM domains protein 2a [K14380]
  fhl3a (129370801): four and a half LIM domains protein 3 isoform X1 [K24414]
  lmod1b (129358492): leiomodin-1 [K22030]
  lmod2b (129375553): leiomodin-2 [K22030]
  lmod3 (129370375): leiomodin-3 [K22030]
  129355192: LOW QUALITY PROTEIN: ankyrin repeat domain-containing protein 1-like [K21433]
  fmnl2a (129361331): formin-like protein 2 isoform X1 [K23957]
  fmnl3 (129372378): formin-like protein 3 isoform X1 [K23957]
  fmnl1b (129368227): formin-like protein 1 isoform X1 [K23957]
  fmnl1a (129352498): formin-like protein 1 [K23957]
  129354724: formin-like protein 2 isoform X1 [K23957]
  inf2 (129365453): inverted formin-2 isoform X1 [K23958]
  129351219: disheveled-associated activator of morphogenesis 1-like isoform X1 [K04512]
  daam1a (129374805): disheveled-associated activator of morphogenesis 1 [K04512]
  daam2 (129365141): disheveled-associated activator of morphogenesis 2 isoform X1 [K04512]
  129363009: protein diaphanous homolog 1-like [K05740]
  129360700: protein diaphanous homolog 2-like isoform X1 [K05741]
  129360704: protein diaphanous homolog 2-like isoform X1 [K05741]
  129369604: protein diaphanous homolog 3-like [K05745]
  129355358: LOW QUALITY PROTEIN: formin-2-like [K02184]
  fmn2a (129359773): formin-2 isoform X1 [K02184]
  myom1a (129361727): myomesin 1a (skelemin) isoform X1 [K24495]
  myom2b (129364133): myomesin-2 [K24495]
  myom1b (129364672): M-protein, striated muscle isoform X1 [K24495]
  myom3 (129370904): myomesin-3 [K24495]
  eno1a (129372450): enolase 1a, (alpha) isoform X1 [K01689; EC 4.2.1.11]
  129375802: gamma-enolase isoform X1 [K01689; EC 4.2.1.11]
  129376677: beta-enolase [K01689; EC 4.2.1.11]
  eno1b (129354035): enolase 1b, (alpha) [K01689; EC 4.2.1.11]
  129358721: creatine kinase M-type-like [K27382; EC 2.7.3.2]
  ckma (129370690): creatine kinase, muscle a [K27382; EC 2.7.3.2]
  129356238: tripartite motif-containing protein 54-like [K10654]
  129356709: LOW QUALITY PROTEIN: tripartite motif-containing protein 54-like [K10654]
  129351685: LOW QUALITY PROTEIN: tripartite motif-containing protein 54-like [K10654]
  trim55b (129364964): tripartite motif-containing protein 55b isoform X1 [K10654]
  trim63b (129374501): E3 ubiquitin-protein ligase TRIM63 [K10655; EC 2.3.2.27]
  ampd2b (129372455): AMP deaminase 2 isoform X1 [K01490; EC 3.5.4.6]
  129361769: AMP deaminase 3-like isoform X1 [K01490; EC 3.5.4.6]
  ampd3a (129364157): AMP deaminase 3 [K01490; EC 3.5.4.6]
  129354645: AMP deaminase 2-like isoform X1 [K01490; EC 3.5.4.6]
  ampd1 (129354782): AMP deaminase 1 isoform X1 [K01490; EC 3.5.4.6]
  obscnb (129361967): obscurin isoform X1 [K17531; EC 2.7.11.1]
  obscna (129351032): obscurin [K17531; EC 2.7.11.1]
  capn3b (129375248): calpain-3b [K08573; EC 3.4.22.54]
  capn3a (129377228): calpain-3 isoform X1 [K08573; EC 3.4.22.54]
  129367485: plectin-like isoform X1 [K10388]
  syne3 (129374866): nesprin-3 isoform X1 [K21761]
  syne1a (129352444): nesprin-1 isoform X1 [K19326]
  syne1b (129377354): nesprin-1 isoform X1 [K19326]
  129366817: SUN domain-containing protein 1-like [K19347]
  129368300: SUN domain-containing protein 1-like isoform X1 [K19347]
  sun1b (129363210): SUN domain-containing protein 1 isoform X1 [K19347]
  129356251: transmembrane protein 43 [K27488]
  emd (129371878): emerin (Emery-Dreifuss muscular dystrophy) [K12569]
  lbr (129369177): delta(14)-sterol reductase LBR isoform X1 [K19532; EC 1.3.1.70]
  129375788: lamin A/C [K12641]
  129353527: lamin A/C [K12641]
  lmnb1 (129355352): lamin-B1 [K07611]
  lmnb2 (129354669): lamin-B2 [K07611]

[Related pathways]
  ECM-receptor interaction; Motor proteins
